A KEGG organism pathway
Organism: Tupaia chinensis (Chinese tree shrew) (Eukaryotes > Animals > Mammals > Scandentia)
Projected from a reference pathway through KEGG orthologs, so not all of it need apply to this organism.

Interactions and regulation (reference wiring, genes placed by orthology):
  HRAS activates BRAF/RAF1/ARAF.
  BRAF/RAF1/ARAF activates MAP2K1/MAP2K2 by phosphorylation.
  MAP2K1/MAP2K2 activates MAPK3/MAPK1 by phosphorylation.
  MAPK3/MAPK1 activates RPS6KA5 by phosphorylation.
  FGFR3 acts indirectly on HRAS/KRAS/NRAS.
  HRAS/KRAS/NRAS activates BRAF/RAF1/ARAF.
  RASSF1 has lost its interaction with HRAS/KRAS/NRAS.
  DAPK2/DAPK1/DAPK3 has lost its interaction with MAPK3/MAPK1.
  MDM2 inhibits TP53.
  CDKN1A has lost its interaction with the complex of CDK4 + CCND1.
  The complex of CDK4 + CCND1 phosphorylates RB1.
  E2F1/E2F2/E2F3 dissociates from RB1.
  EGF activates ERBB2 and EGFR.

Genes:
  TYMP (102499657): thymidine phosphorylase [K00758; EC 2.4.2.4]
  MMP1 (102489479): matrix metallopeptidase 1 [K01388; EC 3.4.24.7]
  102490608: interstitial collagenase [K01388; EC 3.4.24.7]
  MMP2 (102483061): matrix metallopeptidase 2 [K01398; EC 3.4.24.24]
  MMP9 (102487885): matrix metallopeptidase 9 [K01403; EC 3.4.24.35]
  CDK4 (102493291): cyclin dependent kinase 4 [K02089; EC 2.7.11.22]
  HRAS (102493230): HRas proto-oncogene, GTPase [K02833]
  EGF (102490423): epidermal growth factor [K04357]
  EGFR (102485304): epidermal growth factor receptor [K04361; EC 2.7.10.1]
  BRAF (102477389): B-Raf proto-oncogene, serine/threonine kinase [K04365; EC 2.7.11.1]
  RAF1 (102497488): Raf-1 proto-oncogene, serine/threonine kinase [K04366; EC 2.7.11.1]
  MAP2K1 (102476496): mitogen-activated protein kinase kinase 1 [K04368; EC 2.7.12.2]
  MAP2K2 (102483700): mitogen-activated protein kinase kinase 2 [K04369; EC 2.7.12.2]
  MAPK3 (102483057): mitogen-activated protein kinase 3 [K04371; EC 2.7.11.24]
  MAPK1 (102496453): mitogen-activated protein kinase 1 [K04371; EC 2.7.11.24]
  MYC (102501999): v-myc avian myelocytomatosis viral oncogene homolog [K04377]
  RPS6KA5 (102486242): ribosomal protein S6 kinase A5 [K04445; EC 2.7.11.1]
  TP53 (102503238): tumor protein p53 [K04451]
  CCND1 (102490651): cyclin D1 [K04503]
  ERBB2 (102487164): erb-b2 receptor tyrosine kinase 2 [K05083; EC 2.7.10.1]
  FGFR3 (102500041): fibroblast growth factor receptor 3 [K05094; EC 2.7.10.1]
  VEGFA (102499303): vascular endothelial growth factor A [K05448]
  CDH1 (102499381): cadherin 1 [K05689]
  SRC (102491807): SRC proto-oncogene, non-receptor tyrosine kinase [K05704; EC 2.7.10.2]
  RB1 (102499507): RB transcriptional corepressor 1 [K06618]
  E2F3 (102499416): E2F transcription factor 3 [K06620]
  CDKN1A (102490159): cyclin dependent kinase inhibitor 1A [K06625]
  MDM2 (102473924): MDM2 proto-oncogene [K06643; EC 2.3.2.27]
  KRAS (102500069): KRAS proto-oncogene, GTPase [K07827]
  NRAS (102496534): neuroblastoma RAS viral oncogene homolog [K07828]
  HBEGF (102498262): heparin binding EGF like growth factor [K08523]
  DAPK2 (102480476): death associated protein kinase 2 [K08803; EC 2.7.11.1]
  DAPK1 (102495895): death associated protein kinase 1 [K08803; EC 2.7.11.1]
  DAPK3 (106734235): death associated protein kinase 3 [K08803; EC 2.7.11.1]
  ARAF (102493239): A-Raf proto-oncogene, serine/threonine kinase [K08845; EC 2.7.11.1]
  E2F2 (102479669): E2F transcription factor 2 [K09389]
  RASSF1 (102482534): Ras association domain family member 1 [K09850]
  CXCL8 (102471344): C-X-C motif chemokine ligand 8 [K10030]
  THBS1 (102497602): thrombospondin 1 [K16857]
  E2F1 (102484832): E2F transcription factor 1 [K17454]
  UPK3A (102468856): uroplakin 3A [K19520]

The pathway described above: Bladder cancer - Tupaia chinensis (Chinese tree shrew)
KEGG pathway tup05219
Class: Human Diseases > Cancer: specific types
